A KEGG organism pathway
Organism: Achromobacter seleniivolatilans (Prokaryotes > Bacteria > Betaproteobacteria > Achromobacter)
Derived from the reference map by orthology, which does not show that the pathway is active here.

## Reaction sequence 1
1) Acetyl-CoA <=> Acetyl phosphate. Acetyl-CoA + Orthophosphate <=> CoA + Acetyl phosphate (R00230, EC 2.3.1.8). Catalysed by phosphate acetyltransferase: RAS12_28805.
2) Acetyl phosphate <=> Acetate. ATP + Acetate <=> ADP + Acetyl phosphate (R00315, EC 2.7.2.1). Catalysed by acetate kinase: RAS12_28800.

## Further reactions
L-Cysteate => Taurine. L-Cysteate <=> Taurine + CO2 (R01682, EC 4.1.1.15). Catalysed by glutamate decarboxylase: RAS12_18630.
Taurine => 5-L-Glutamyl-taurine. (5-L-Glutamyl)-peptide + Taurine <=> Peptide + 5-L-Glutamyl-taurine (R01687, EC 2.3.2.2). Catalysed by gamma-glutamyltranspeptidase / glutathione hydrolase: ggt (RAS12_00385), ggt (RAS12_09945), RAS12_15760, ggt (RAS12_17470), RAS12_28925.
3-Sulfino-L-alanine => Hypotaurine. 3-Sulfino-L-alanine <=> Hypotaurine + CO2 (R02466, EC 4.1.1.15). Catalysed by glutamate decarboxylase: RAS12_18630.

The pathway described above: Taurine and hypotaurine metabolism - Achromobacter seleniivolatilans
KEGG pathway asel00430
Class: Metabolism > Metabolism of other amino acids

## Modules complete in this genome
Phosphate acetyltransferase-acetate kinase pathway, acetyl-CoA => acetate (M00579)
